Alpha-ribazole biosynthesis in Corynebacterium matruchotii ATCC 14266

Class: Nucleoside biosynthesis. Proteins placed by automatic annotation (unreviewed entries).

Sub-pathway: alpha-ribazole from 5,6-dimethylbenzimidazole
Step 1 of 2: nicotinate-nucleotide--dimethylbenzimidazole phosphoribosyltransferase (EC 2.4.2.21). Genes: cobT (HMPREF0299_6862, E0DG68)
  5,6-dimethylbenzimidazole + nicotinate beta-D-ribonucleotide = alpha-ribazole 5'-phosphate + nicotinate + H(+) [RHEA:11196]
